Bipolaris_sorokiniana_COBRApy_compatible (JorgeAEP/JorgeEspejel_MasterThesis): Nitrogen metabolism
Organism: Bipolaris sorokiniana
18 reactions and 15 genes.

reaction | equation | compartment | EC | gene rule | PMID
L-glutamate:ferredoxin oxidoreductase (transaminating) | 2 L-Glutamate + 2 Oxidized ferredoxin <=> 2-Oxoglutarate + L-Glutamine + 2 H+ + 2 Reduced ferredoxin | system | 1.4.7.1 | COCSADRAFT_185254 | -
L-glutamate:NAD+ oxidoreductase (transaminating) | NAD+ + 2 L-Glutamate <=> NADH + 2-Oxoglutarate + L-Glutamine + H+ | system | 1.4.1.14 | COCSADRAFT_185254 | -
L-glutamate:NADP+ oxidoreductase (transaminating) | NADP+ + 2 L-Glutamate <=> NADPH + 2-Oxoglutarate + L-Glutamine + H+ | system | 1.4.1.13 | COCSADRAFT_185254 | -
L-glutamate:NAD+ oxidoreductase (deaminating) | H2O + NAD+ + L-Glutamate <=> NADH + Ammonia + 2-Oxoglutarate + H+ | system | 1.4.1.2, 1.4.1.3, 1.4.1.14 | COCSADRAFT_37268 | -
L-glutamate:NADP+ oxidoreductase (deaminating) | H2O + NADP+ + L-Glutamate <=> NADPH + Ammonia + 2-Oxoglutarate + H+ | system | 1.4.1.3, 1.4.1.4, 1.4.1.13 | COCSADRAFT_185254 or COCSADRAFT_33300 | -
L-glutamate:ammonia ligase (ADP-forming) | ATP + Ammonia + L-Glutamate <=> ADP + Orthophosphate + L-Glutamine | system | 6.3.1.2 | COCSADRAFT_249815 | -
ethylnitronate:oxygen 2-oxidoreductase (nitrite-forming) | Oxygen + Reduced FMN + Ethylnitronate <=> H2O + FMN + Acetaldehyde + Nitrite | system | 1.13.12.16 | COCSADRAFT_35333 | -
ammonia:NAD+ oxidoreductase | 2 H2O + 3 NAD+ + Ammonia <=> 3 NADH + 3 H+ + Nitrite | system | 1.7.1.4, 1.7.1.15 | COCSADRAFT_162163 | -
ammonia:NADP+ oxidoreductase | 2 H2O + 3 NADP+ + Ammonia <=> 3 NADPH + 3 H+ + Nitrite | system | 1.7.1.4 | COCSADRAFT_162163 | -
nitrite:NAD+ oxidoreductase; | H2O + NAD+ + Nitrite <=> NADH + H+ + Nitrate | system | 1.7.1.1, 1.7.1.2 | COCSADRAFT_28067 | -
nitrite:NADP+ oxidoreductase; | H2O + NADP+ + Nitrite <=> NADPH + H+ + Nitrate | system | 1.7.1.2, 1.7.1.3 | COCSADRAFT_28067 | -
carbon-dioxide:ammonia ligase (ADP-forming,carbamate-phosphorylating) | H2O + 2 ATP + CO2 + Ammonia <=> 2 ADP + Orthophosphate + Carbamoyl phosphate | system | 6.3.4.16 | COCSADRAFT_78202 or COCSADRAFT_37906 | -
ATP:carbamate phosphotransferase | ATP + Carbamate <=> ADP + Carbamoyl phosphate | system | 2.7.2.2, 6.3.5.5 | COCSADRAFT_78202 or COCSADRAFT_37906 or XP_007700786.1 | -
formamide amidohydrolase | H2O + Formamide <=> Ammonia + Formate | system | 3.5.1.49 | COCSADRAFT_83995 | -
nitrous-oxide:NAD+ oxidoreductase | NADH + H+ + 2 Nitric oxide <=> H2O + NAD+ + Nitrous oxide | system | 1.7.1.14 | COCSADRAFT_355241 | -
nitrous-oxide:NADP+ oxidoreductase | NADPH + H+ + 2 Nitric oxide <=> H2O + NADP+ + Nitrous oxide | system | 1.7.1.14 | COCSADRAFT_355241 | -
carbamate hydro-lyase; | H+ + HCO3- + Cyanate <=> CO2 + Carbamate | system | 4.2.1.104 | COCSADRAFT_150416 | -
carbonate hydro-lyase (carbon-dioxide-forming) | H+ + HCO3- <=> H2O + CO2 | system | 4.2.1.1 | COCSADRAFT_306647 or COCSADRAFT_102307 | -

Genes: COCSADRAFT_185254, COCSADRAFT_35333, COCSADRAFT_78202, COCSADRAFT_37906, COCSADRAFT_37268, COCSADRAFT_33300, COCSADRAFT_249815, COCSADRAFT_83995, COCSADRAFT_162163, COCSADRAFT_28067, XP_007700786.1, COCSADRAFT_355241, COCSADRAFT_150416, COCSADRAFT_306647, COCSADRAFT_102307